A KEGG organism pathway
Organism: Halioglobus sp. Uisw_031 (Prokaryotes > Bacteria > other Gammaproteobacteria > Halioglobus)
Genes are placed on KEGG's reference pathway by orthology. The organism may not use every step.
Only part of this genome's gene assignments is listed here.

[Genes]
  dnaK (ABXT62_12565): molecular chaperone DnaK [K04043]
  groL (ABXT62_12460): chaperonin GroEL [K04077; EC 5.6.1.7]

The pathway described above: Integrated stress response (ISR) signaling pathway - Halioglobus sp. Uisw_031
KEGG pathway haui04156
Class: Cellular Processes > Cell growth and death
